One subsystem of AGORA2 Flavonifractor plautii ERR1022446, a genome-scale metabolic model of Flavonifractor plautii ERR1022446, version 2.01: 137 reactions and 18 genes.

1. anteisoheptadecanoyl-UDP-glucosyltransferase (monoglucosyl)
   1,2-Dianteisoheptadecanoyl-sn-glycerol + UDPglucose <-> H+ + Monoglucosyl-1,2 dianteisoheptadecanoylglycerol + UDP  (cytosol)
   Genes: ERR1022446.contigs.RAST.CDS.1650

2. anteisoheptadecanoyl-UDP-glucosyltransferase (diglucosyl)
   Monoglucosyl-1,2 dianteisoheptadecanoylglycerol + UDPglucose <-> Diglucosyl-1,2 dianteisoheptadecanoylglycerol + H+ + UDP  (cytosol)
   Genes: ERR1022446.contigs.RAST.CDS.1650

3. 14-methyl-hexa-decanoyl-ACP[acyl-carrier-protein] transferase, EC 2.3.1.180
   14-methyl-hexa-decanoyl-ACP + CoA <-> acyl carrier protein + fa12coa,Anteiso-C17:0 CoA Anteisoheptadecanoyl-CoA  (cytosol)
   Genes: ERR1022446.contigs.RAST.CDS.2110

4. 2-methylbutanoyl-CoA[acyl-carrier-protein] transferase, EC 2.3.1.180
   2-methylbutanoyl-CoA(4-) + acyl carrier protein <-> 2-methylbutanoyl-ACP,2-methylbutyryl-ACP + CoA  (cytosol)
   Genes: ERR1022446.contigs.RAST.CDS.2110

5. 12-methyl-tetra-decanoyl-ACP[acyl-carrier-protein] transferase, EC 2.3.1.180
   12-methyl-tetra-decanoyl-ACP + CoA <-> acyl carrier protein + fa4coa,Anteiso-C15:0 CoA Anteisopentadecanoyl-CoA  (cytosol)
   Genes: ERR1022446.contigs.RAST.CDS.2110

6. 2-methylpropionyl-CoA[acyl-carrier-protein] transferase, EC 2.3.1.180
   acyl carrier protein + isobutyryl-CoA(4-) <-> 2-methylpropionyl-ACP,isobutyryl-ACP + CoA  (cytosol)
   Genes: ERR1022446.contigs.RAST.CDS.2110

7. 14-methyl-pentadecanoyl-ACP[acyl-carrier-protein] transferase, EC 2.3.1.180
   14-methyl-pentadecanoyl-ACP + CoA <-> acyl carrier protein + fa6coa,Iso-C16:0 CoA Isohexadecanoyl-CoA  (cytosol)
   Genes: ERR1022446.contigs.RAST.CDS.2110

8. 15-methyl-hexa-decanoyl-ACP[acyl-carrier-protein] transferase, EC 2.3.1.180
   15-methyl-hexa-decanoyl-ACP + CoA <-> acyl carrier protein + fa11coa, Iso-C17:0 CoA Isoheptadecanoyl-CoA  (cytosol)
   Genes: ERR1022446.contigs.RAST.CDS.2110

9. 13-methyl-tetra-decanoyl-ACP[acyl-carrier-protein] transferase, EC 2.3.1.180
   13-methyl-tetra-decanoyl-ACP + CoA <-> acyl carrier protein + fa3coa,Iso-C15:0 CoA Isopentadecanoyl-CoA  (cytosol)
   Genes: ERR1022446.contigs.RAST.CDS.2110

10. 12-methyl-tridecanoyl-ACP[acyl-carrier-protein] transferase, EC 2.3.1.180
   12-methyl-tridecanoyl-ACP + CoA <-> acyl carrier protein + fa1coa,Iso-C14:0 CoA Isotetradecanoyl-CoA  (cytosol)
   Genes: ERR1022446.contigs.RAST.CDS.2110

11. 3-methylbutanoyl-CoA[acyl-carrier-protein] transferase, EC 2.3.1.180
   acyl carrier protein + Isovaleryl-CoA <-> 3-methylbutanoyl-ACP,isovaleryl-ACP + CoA  (cytosol)
   Genes: ERR1022446.contigs.RAST.CDS.2110

12. hexadecanoyl-ACP[acyl-carrier-protein] transferase, EC 2.3.1.180
   CoA + Palmitoyl-ACP (n-C16:0ACP) <-> acyl carrier protein + Palmitoyl-CoA (n-C16:0CoA)  (cytosol)
   Genes: ERR1022446.contigs.RAST.CDS.2110

13. stearyl-ACP[acyl-carrier-protein] transferase, EC 2.3.1.180
   CoA + Octadecanoyl-ACP (n-C18:0ACP) <-> acyl carrier protein + Stearoyl-CoA (n-C18:0CoA)  (cytosol)
   Genes: ERR1022446.contigs.RAST.CDS.2110

14. tetradecanoyl-ACP[acyl-carrier-protein] transferase, EC 2.3.1.180
   CoA + Myristoyl-ACP (n-C14:0ACP) <-> acyl carrier protein + Tetradecanoyl-CoA (n-C14:0CoA)  (cytosol)
   Genes: ERR1022446.contigs.RAST.CDS.2110

15. myristoyl-1-acylglycerol-3-phosphate O-acyltransferase, EC 2.3.1.51
   1-tetradecanoyl-sn-glycerol 3-phosphate + Tetradecanoyl-CoA (n-C14:0CoA) -> CoA + 1,2-ditetradecanoyl-sn-glycerol 3-phosphate  (cytosol)
   Genes: ERR1022446.contigs.RAST.CDS.1595

16. CDP-diacylglycerol synthetase (n-C14:0), EC 2.7.7.41
   CTP + H+ + 1,2-ditetradecanoyl-sn-glycerol 3-phosphate -> CDP-1,2-ditetradecanoylglycerol + Diphosphate  (cytosol)
   Genes: ERR1022446.contigs.RAST.CDS.1542

17. Phosphatidylglycerol synthase (n-C14:0), EC 2.7.8.5
   CDP-1,2-ditetradecanoylglycerol + Glycerol 3-phosphate -> CMP + H+ + Phosphatidylglycerophosphate (ditetradecanoyl, n-C14:0)  (cytosol)
   Genes: ERR1022446.contigs.RAST.CDS.3152 or ERR1022446.contigs.RAST.CDS.2180

18. stearoyl-1-acylglycerol-3-phosphate O-acyltransferase, EC 2.3.1.51
   1-octadecanoyl-sn-glycerol 3-phosphate + Stearoyl-CoA (n-C18:0CoA) -> CoA + 1,2-dioctadecanoyl-sn-glycerol 3-phosphate  (cytosol)
   Genes: ERR1022446.contigs.RAST.CDS.1595

19. CDP-diacylglycerol synthetase (n-C18:0), EC 2.7.7.41
   CTP + H+ + 1,2-dioctadecanoyl-sn-glycerol 3-phosphate -> CDP-1,2-dioctadecanoylglycerol + Diphosphate  (cytosol)
   Genes: ERR1022446.contigs.RAST.CDS.1542

20. Phosphatidylglycerol synthase (n-C18:0), EC 2.7.8.5
   CDP-1,2-dioctadecanoylglycerol + Glycerol 3-phosphate -> CMP + H+ + Phosphatidylglycerophosphate (dioctadecanoyl, n-C18:0)  (cytosol)
   Genes: ERR1022446.contigs.RAST.CDS.2180 or ERR1022446.contigs.RAST.CDS.3152

21. phosphatidylglycerol phosphate phosphatase (n-C18:0), EC 3.1.3.27
   H2O + Phosphatidylglycerophosphate (dioctadecanoyl, n-C18:0) -> Phosphatidylglycerol (dioctadecanoyl, n-C18:0) + phosphate  (cytosol)

22. stearoyl-cardiolipin synthase, EC 2.7.8.-
   2 Phosphatidylglycerol (dioctadecanoyl, n-C18:0) <-> cardiolipin (tetraoctadecanoyl, n-C18:0) + Glycerol  (cytosol)
   Genes: ERR1022446.contigs.RAST.CDS.3800

23. myristoyl-cardiolipin synthase, EC 2.7.8.-
   2 Phosphatidylglycerol (ditetradecanoyl, n-C14:0) <-> cardiolipin (tetratetradecanoyl, n-C14:0) + Glycerol  (cytosol)
   Genes: ERR1022446.contigs.RAST.CDS.3800

24. palmitoyl-cardiolipin synthase, EC 2.7.8.-
   2 Phosphatidylglycerol (dihexadecanoyl, n-C16:0) <-> cardiolipin (tetrahexadecanoyl, n-C16:0) + Glycerol  (cytosol)
   Genes: ERR1022446.contigs.RAST.CDS.3800

25. anteisopentadecanoyl-cardiolipin synthase, EC 2.7.8.-
   2 Phosphatidylglycerol (12-methyl-tetradecanoyl, anteiso-C15) <-> cardiolipin (12-methyl-tetradecanoyl, anteiso-C15) + Glycerol  (cytosol)
   Genes: ERR1022446.contigs.RAST.CDS.3800

26. anteisoheptadecanoyl-cardiolipin synthase, EC 2.7.8.-
   2 Phosphatidylglycerol (14-methyl-hexadecanoyl, anteiso-C17) <-> cardiolipin (14-methyl-hexadecanoyl, anteiso-C17) + Glycerol  (cytosol)
   Genes: ERR1022446.contigs.RAST.CDS.3800

27. isotetradecanoyl-cardiolipin synthase, EC 2.7.8.-
   2 Phosphatidylglycerol (12-methyltridecanoyl, iso-C14) <-> cardiolipin (12-methyl-tridecanoyl, iso-C14) + Glycerol  (cytosol)
   Genes: ERR1022446.contigs.RAST.CDS.3800

28. isopentadecanoyl-cardiolipin synthase, EC 2.7.8.-
   2 Phosphatidylglycerol (13-methyltetradecanoyl, iso-C15) <-> cardiolipin (13-methyl-tetradecanoyl, iso-C15) + Glycerol  (cytosol)
   Genes: ERR1022446.contigs.RAST.CDS.3800

29. isohexadecanoyl-cardiolipin synthase, EC 2.7.8.-
   2 Phosphatidylglycerol (14-methylpentadecanoyl, iso-C16) <-> cardiolipin (14-methyl-pentadecanoyl, iso-C16) + Glycerol  (cytosol)
   Genes: ERR1022446.contigs.RAST.CDS.3800

30. isoheptadecanoyl-cardiolipin synthase, EC 2.7.8.-
   2 Phosphatidylglycerol (15-methyl-hexadecanoyl, iso-C17) <-> cardiolipin (15-methyl-hexadecanoyl, iso-C17) + Glycerol  (cytosol)
   Genes: ERR1022446.contigs.RAST.CDS.3800

31. Glycerol dehydrogenase, EC 1.1.1.6
   Glycerol + NAD+ -> glycerone + H+ + NADH  (cytosol)
   Genes: ERR1022446.contigs.RAST.CDS.1529 or ERR1022446.contigs.RAST.CDS.1417 or ERR1022446.contigs.RAST.CDS.2430 or ERR1022446.contigs.RAST.CDS.211

32. Glycerol Kinase, EC 2.7.1.30
   ATP + Glycerol -> ADP + Glycerol 3-phosphate + H+  (cytosol)
   Genes: ERR1022446.contigs.RAST.CDS.2122

33. glycerol-3-phosphate acyltransferase (C12:0), EC 2.3.1.15
   Dodecanoyl-ACP (n-C12:0ACP) + Glycerol 3-phosphate -> 1-acyl-sn-glycerol 3-phosphate(2-) + acyl carrier protein  (cytosol)
   Genes: ERR1022446.contigs.RAST.CDS.1948 and ERR1022446.contigs.RAST.CDS.4189

34. 1-tetradecanoyl-sn-glycerol 3-phosphate O-acyltransferase (n-C12:0), EC 2.3.1.51
   1-acyl-sn-glycerol 3-phosphate(2-) + Dodecanoyl-ACP (n-C12:0ACP) -> acyl carrier protein + 1,2-didodecanoyl-sn-glycerol 3-phosphate  (cytosol)
   Genes: ERR1022446.contigs.RAST.CDS.1595

35. CDP-diacylglycerol synthetase (n-C12:0), EC 2.7.7.41
   CTP + H+ + 1,2-didodecanoyl-sn-glycerol 3-phosphate -> CDP-1,2-didodecanoylglycerol + Diphosphate  (cytosol)
   Genes: ERR1022446.contigs.RAST.CDS.1542

36. Phosphatidylglycerol synthase (n-C12:0), EC 2.7.8.5
   CDP-1,2-didodecanoylglycerol + Glycerol 3-phosphate -> CMP + H+ + Phosphatidylglycerophosphate (didodecanoyl, n-C12:0)  (cytosol)
   Genes: ERR1022446.contigs.RAST.CDS.3152 or ERR1022446.contigs.RAST.CDS.2180

37. Lysophospholipase L1 (2-acylglycerophosphotidate, n-C12:0), EC 3.1.1.5
   1-acyl-sn-glycerol 3-phosphate(2-) + H2O -> laurate + Glycerol 3-phosphate + H+  (cytosol)
   Genes: ERR1022446.contigs.RAST.CDS.2807

38. glycerol-3-phosphate acyltransferase (C14:0), EC 2.3.1.15
   Glycerol 3-phosphate + Myristoyl-ACP (n-C14:0ACP) -> 1-tetradecanoyl-sn-glycerol 3-phosphate + acyl carrier protein  (cytosol)
   Genes: ERR1022446.contigs.RAST.CDS.1948 and ERR1022446.contigs.RAST.CDS.4189

39. 1-tetradecanoyl-sn-glycerol 3-phosphate O-acyltransferase (n-C14:0), EC 2.3.1.51
   1-tetradecanoyl-sn-glycerol 3-phosphate + Myristoyl-ACP (n-C14:0ACP) -> acyl carrier protein + 1,2-ditetradecanoyl-sn-glycerol 3-phosphate  (cytosol)
   Genes: ERR1022446.contigs.RAST.CDS.1595

40. Lysophospholipase L1 (2-acylglycerophosphotidate, n-C14:0), EC 3.1.1.5
   1-tetradecanoyl-sn-glycerol 3-phosphate + H2O -> Glycerol 3-phosphate + H+ + tetradecanoate (n-C14:0)  (cytosol)
   Genes: ERR1022446.contigs.RAST.CDS.2807

41. glycerol-3-phosphate acyltransferase (C14:1), EC 2.3.1.15
   Glycerol 3-phosphate + cis-tetradec-7-enoyl-[acyl-carrier protein] (n-C14:1) -> 1-tetradec-7-enoyl-sn-glycerol 3-phosphate + acyl carrier protein  (cytosol)
   Genes: ERR1022446.contigs.RAST.CDS.1948 and ERR1022446.contigs.RAST.CDS.4189

42. 1-tetradec-7-enoyl-sn-glycerol 3-phosphate O-acyltransferase (n-C14:1), EC 2.3.1.51
   1-tetradec-7-enoyl-sn-glycerol 3-phosphate + cis-tetradec-7-enoyl-[acyl-carrier protein] (n-C14:1) -> acyl carrier protein + 1,2-ditetradec-7-enoyl-sn-glycerol 3-phosphate  (cytosol)
   Genes: ERR1022446.contigs.RAST.CDS.1595

43. CDP-diacylglycerol synthetase (n-C14:1), EC 2.7.7.41
   CTP + H+ + 1,2-ditetradec-7-enoyl-sn-glycerol 3-phosphate -> CDP-1,2-ditetradec-7-enoylglycerol + Diphosphate  (cytosol)
   Genes: ERR1022446.contigs.RAST.CDS.1542

44. Phosphatidylglycerol synthase (n-C14:1), EC 2.7.8.5
   CDP-1,2-ditetradec-7-enoylglycerol + Glycerol 3-phosphate -> CMP + H+ + Phosphatidylglycerophosphate (ditetradec-7-enoyl, n-C14:1)  (cytosol)
   Genes: ERR1022446.contigs.RAST.CDS.3152 or ERR1022446.contigs.RAST.CDS.2180

45. Lysophospholipase L1 (2-acylglycerophosphotidate, n-C14:1), EC 3.1.1.5
   1-tetradec-7-enoyl-sn-glycerol 3-phosphate + H2O -> Glycerol 3-phosphate + H+ + tetradecenoate (n-C14:1)  (cytosol)
   Genes: ERR1022446.contigs.RAST.CDS.2807

46. glycerol-3-phosphate acyltransferase (C16:0), EC 2.3.1.15
   Glycerol 3-phosphate + Palmitoyl-ACP (n-C16:0ACP) -> 1-hexadecanoyl-sn-glycerol 3-phosphate + acyl carrier protein  (cytosol)
   Genes: ERR1022446.contigs.RAST.CDS.4189 and ERR1022446.contigs.RAST.CDS.1948

47. palmitoyl-1-acylglycerol-3-phosphate O-acyltransferase, EC 2.3.1.51
   1-hexadecanoyl-sn-glycerol 3-phosphate + Palmitoyl-CoA (n-C16:0CoA) -> CoA + 1,2-dihexadecanoyl-sn-glycerol 3-phosphate  (cytosol)
   Genes: ERR1022446.contigs.RAST.CDS.1595

48. CDP-diacylglycerol synthetase (n-C16:0), EC 2.7.7.41
   CTP + H+ + 1,2-dihexadecanoyl-sn-glycerol 3-phosphate -> CDP-1,2-dihexadecanoylglycerol + Diphosphate  (cytosol)
   Genes: ERR1022446.contigs.RAST.CDS.1542

49. Phosphatidylglycerol synthase (n-C16:0), EC 2.7.8.5
   CDP-1,2-dihexadecanoylglycerol + Glycerol 3-phosphate -> CMP + H+ + Phosphatidylglycerophosphate (dihexadecanoyl, n-C16:0)  (cytosol)
   Genes: ERR1022446.contigs.RAST.CDS.3152 or ERR1022446.contigs.RAST.CDS.2180

50. 1-hexadecanoyl-sn-glycerol 3-phosphate O-acyltransferase (n-C16:0), EC 2.3.1.51
   1-hexadecanoyl-sn-glycerol 3-phosphate + Palmitoyl-ACP (n-C16:0ACP) -> acyl carrier protein + 1,2-dihexadecanoyl-sn-glycerol 3-phosphate  (cytosol)
   Genes: ERR1022446.contigs.RAST.CDS.1595

51. Lysophospholipase L1 (2-acylglycerophosphotidate, n-C16:0), EC 3.1.1.5
   1-hexadecanoyl-sn-glycerol 3-phosphate + H2O -> Glycerol 3-phosphate + H+ + Hexadecanoate (n-C16:0)  (cytosol)
   Genes: ERR1022446.contigs.RAST.CDS.2807

52. glycerol-3-phosphate acyltransferase (C16:1), EC 2.3.1.15
   Glycerol 3-phosphate + cis-hexadec-9-enoyl-[acyl-carrier protein] (n-C16:1) -> 1-hexadec-9-enoyl-sn-glycerol 3-phosphate + acyl carrier protein  (cytosol)
   Genes: ERR1022446.contigs.RAST.CDS.4189 and ERR1022446.contigs.RAST.CDS.1948

53. 1-hexadec-7-enoyl-sn-glycerol 3-phosphate O-acyltransferase (n-C16:1), EC 2.3.1.51
   1-hexadec-9-enoyl-sn-glycerol 3-phosphate + cis-hexadec-9-enoyl-[acyl-carrier protein] (n-C16:1) -> acyl carrier protein + 1,2-dihexadec-9-enoyl-sn-glycerol 3-phosphate  (cytosol)
   Genes: ERR1022446.contigs.RAST.CDS.1595

54. CDP-diacylglycerol synthetase (n-C16:1), EC 2.7.7.41
   CTP + H+ + 1,2-dihexadec-9-enoyl-sn-glycerol 3-phosphate -> CDP-1,2-dihexadec-9-enoylglycerol + Diphosphate  (cytosol)
   Genes: ERR1022446.contigs.RAST.CDS.1542

55. Phosphatidylglycerol synthase (n-C16:1), EC 2.7.8.5
   CDP-1,2-dihexadec-9-enoylglycerol + Glycerol 3-phosphate -> CMP + H+ + Phosphatidylglycerophosphate (dihexadec-9-enoyl, n-C16:1)  (cytosol)
   Genes: ERR1022446.contigs.RAST.CDS.2180 or ERR1022446.contigs.RAST.CDS.3152

56. Lysophospholipase L1 (2-acylglycerophosphotidate, n-C16:1), EC 3.1.1.5
   1-hexadec-9-enoyl-sn-glycerol 3-phosphate + H2O -> Glycerol 3-phosphate + H+ + Hexadecenoate (n-C16:1)  (cytosol)
   Genes: ERR1022446.contigs.RAST.CDS.2807

57. glycerol-3-phosphate acyltransferase (C18:0), EC 2.3.1.15
   Glycerol 3-phosphate + Octadecanoyl-ACP (n-C18:0ACP) -> 1-octadecanoyl-sn-glycerol 3-phosphate + acyl carrier protein  (cytosol)
   Genes: ERR1022446.contigs.RAST.CDS.1948 and ERR1022446.contigs.RAST.CDS.4189

58. 1-octadecanoyl-sn-glycerol 3-phosphate O-acyltransferase (n-C18:0), EC 2.3.1.51
   1-octadecanoyl-sn-glycerol 3-phosphate + Octadecanoyl-ACP (n-C18:0ACP) -> acyl carrier protein + 1,2-dioctadecanoyl-sn-glycerol 3-phosphate  (cytosol)
   Genes: ERR1022446.contigs.RAST.CDS.1595

59. Lysophospholipase L1 (2-acylglycerophosphotidate, n-C18:0), EC 3.1.1.5
   1-octadecanoyl-sn-glycerol 3-phosphate + H2O -> Glycerol 3-phosphate + H+ + octadecanoate (n-C18:0)  (cytosol)
   Genes: ERR1022446.contigs.RAST.CDS.2807

60. glycerol-3-phosphate acyltransferase (C18:1), EC 2.3.1.15
   Glycerol 3-phosphate + cis-octadec-11-enoyl-[acyl-carrier protein] (n-C18:1) -> 1-octadec-11-enoyl-sn-glycerol 3-phosphate + acyl carrier protein  (cytosol)
   Genes: ERR1022446.contigs.RAST.CDS.1948 and ERR1022446.contigs.RAST.CDS.4189

61. 1-octadec-7-enoyl-sn-glycerol 3-phosphate O-acyltransferase (n-C18:1), EC 2.3.1.51
   1-octadec-11-enoyl-sn-glycerol 3-phosphate + cis-octadec-11-enoyl-[acyl-carrier protein] (n-C18:1) -> acyl carrier protein + 1,2-dioctadec-11-enoyl-sn-glycerol 3-phosphate  (cytosol)
   Genes: ERR1022446.contigs.RAST.CDS.1595

62. CDP-diacylglycerol synthetase (n-C18:1), EC 2.7.7.41
   CTP + H+ + 1,2-dioctadec-11-enoyl-sn-glycerol 3-phosphate -> CDP-1,2-dioctadec-11-enoylglycerol + Diphosphate  (cytosol)
   Genes: ERR1022446.contigs.RAST.CDS.1542

63. Phosphatidylglycerol synthase (n-C18:1), EC 2.7.8.5
   CDP-1,2-dioctadec-11-enoylglycerol + Glycerol 3-phosphate -> CMP + H+ + Phosphatidylglycerophosphate (dioctadec-11-enoyl, n-C18:1)  (cytosol)
   Genes: ERR1022446.contigs.RAST.CDS.3152 or ERR1022446.contigs.RAST.CDS.2180

64. Lysophospholipase L1 (2-acylglycerophosphotidate, n-C18:1), EC 3.1.1.5
   1-octadec-11-enoyl-sn-glycerol 3-phosphate + H2O -> Glycerol 3-phosphate + H+ + octadecenoate (n-C18:1)  (cytosol)
   Genes: ERR1022446.contigs.RAST.CDS.2807

65. anteisopentadecanoyl-glycerol-3-phosphate O-acyltransferase, EC 2.3.1.15
   fa4coa,Anteiso-C15:0 CoA Anteisopentadecanoyl-CoA + Glycerol 3-phosphate + H+ -> 1-anteisopentadecanoyl-sn-glycerol 3-phosphate (12-methyl-tetradecanoyl, anteiso-C15) + CoA  (cytosol)
   Genes: ERR1022446.contigs.RAST.CDS.4189 and ERR1022446.contigs.RAST.CDS.1948

66. anteisopentadecanoyl-1-acylglycerol-3-phosphate O-acyltransferase, EC 2.3.1.51
   1-anteisopentadecanoyl-sn-glycerol 3-phosphate (12-methyl-tetradecanoyl, anteiso-C15) + fa4coa,Anteiso-C15:0 CoA Anteisopentadecanoyl-CoA -> CoA + H+ + 1,2-dianteisopentadecanoyl-sn-glycerol 3-phosphate (12-methyl-tetradecanoyl, anteiso-C15)  (cytosol)
   Genes: ERR1022446.contigs.RAST.CDS.1595

67. anteisopentadecanoyl-phosphatidate cytidylyltransferase, EC 2.7.7.41
   CTP + H+ + 1,2-dianteisopentadecanoyl-sn-glycerol 3-phosphate (12-methyl-tetradecanoyl, anteiso-C15) -> CDP-1,2-dianteisopentadecanoylglycerol (12-methyl-tetradecanoyl, anteiso-C15) + Diphosphate  (cytosol)
   Genes: ERR1022446.contigs.RAST.CDS.1542

68. anteisopentadecanoyl-CDPdiacylglycerolsn-glycerol-3-phosphate 3-phosphatidyltransferase, EC 2.7.8.5
   CDP-1,2-dianteisopentadecanoylglycerol (12-methyl-tetradecanoyl, anteiso-C15) + Glycerol 3-phosphate -> CMP + H+ + Phosphatidylglycerophosphate (12-methyl-tetradecanoyl, anteiso-C15)  (cytosol)
   Genes: ERR1022446.contigs.RAST.CDS.3152 or ERR1022446.contigs.RAST.CDS.2180

69. anteisoheptadecanoyl-glycerol-3-phosphate O-acyltransferase, EC 2.3.1.15
   fa12coa,Anteiso-C17:0 CoA Anteisoheptadecanoyl-CoA + Glycerol 3-phosphate -> 1-anteisoheptadecanoyl-sn-glycerol 3-phosphate (14-methyl-hexadecanoyl, anteiso-C17) + CoA  (cytosol)
   Genes: ERR1022446.contigs.RAST.CDS.4189 and ERR1022446.contigs.RAST.CDS.1948

70. anteisoheptadecanoyl-1-acylglycerol-3-phosphate O-acyltransferase, EC 2.3.1.51
   1-anteisoheptadecanoyl-sn-glycerol 3-phosphate (14-methyl-hexadecanoyl, anteiso-C17) + fa12coa,Anteiso-C17:0 CoA Anteisoheptadecanoyl-CoA -> CoA + 1,2-dianteisoheptadecanoyl-sn-glycerol 3-phosphate (14-methyl-hexadecanoyl, anteiso-C17)  (cytosol)
   Genes: ERR1022446.contigs.RAST.CDS.1595

71. anteisoheptadecanoyl-phosphatidate cytidylyltransferase, EC 2.7.7.41
   CTP + H+ + 1,2-dianteisoheptadecanoyl-sn-glycerol 3-phosphate (14-methyl-hexadecanoyl, anteiso-C17) -> CDP-1,2-dianteisoheptadecanoylglycerol (14-methyl-hexadecanoyl, anteiso-C17) + Diphosphate  (cytosol)
   Genes: ERR1022446.contigs.RAST.CDS.1542

72. anteisoheptadecanoyl-CDPdiacylglycerolsn-glycerol-3-phosphate 3-phosphatidyltransferase, EC 2.7.8.5
   CDP-1,2-dianteisoheptadecanoylglycerol (14-methyl-hexadecanoyl, anteiso-C17) + Glycerol 3-phosphate -> CMP + H+ + Phosphatidylglycerophosphate (14-methyl-hexadecanoyl, anteiso-C17)  (cytosol)
   Genes: ERR1022446.contigs.RAST.CDS.2180 or ERR1022446.contigs.RAST.CDS.3152

73. anteisoheptadecanoyl-Phosphatidylglycerophosphate phosphohydrolase, EC 3.1.3.27
   H2O + Phosphatidylglycerophosphate (14-methyl-hexadecanoyl, anteiso-C17) -> Phosphatidylglycerol (14-methyl-hexadecanoyl, anteiso-C17) + phosphate  (cytosol)

74. anteisoheptadecanoyl-CDPdiacylglycerol-serine O-phosphatidyltransferase, EC 2.7.8.8
   CDP-1,2-dianteisoheptadecanoylglycerol (14-methyl-hexadecanoyl, anteiso-C17) + L-serine -> CMP + H+ + Phosphatidylserine (14-methyl-hexadecanoyl, anteiso-C17)  (cytosol)

75. anteisoheptadecanoyl-phosphatidylserine decarboxylase, EC 4.1.1.65
   H+ + Phosphatidylserine (14-methyl-hexadecanoyl, anteiso-C17) -> CO2 + Phosphatidylethanolamine (14-methyl-hexadecanoyl, anteiso-C17)  (cytosol)

76. isotetradecanoyl-glycerol-3-phosphate O-acyltransferase, EC 2.3.1.15
   Glycerol 3-phosphate + H+ + fa1coa,Iso-C14:0 CoA Isotetradecanoyl-CoA -> 1-isotetradecanoyl-sn-glycerol 3-phosphate (12-methyl-tridecanoyl, iso-C14) + CoA  (cytosol)
   Genes: ERR1022446.contigs.RAST.CDS.4189 and ERR1022446.contigs.RAST.CDS.1948

77. isotetradecanoyl-1-acylglycerol-3-phosphate O-acyltransferase, EC 2.3.1.51
   1-isotetradecanoyl-sn-glycerol 3-phosphate (12-methyl-tridecanoyl, iso-C14) + fa1coa,Iso-C14:0 CoA Isotetradecanoyl-CoA -> CoA + H+ + 1,2-diisotetradecanoyl-sn-glycerol 3-phosphate (12-methyl-tridecanoyl, iso-C14)  (cytosol)
   Genes: ERR1022446.contigs.RAST.CDS.1595

78. isotetradecanoyl-phosphatidate cytidylyltransferase, EC 2.7.7.41
   CTP + H+ + 1,2-diisotetradecanoyl-sn-glycerol 3-phosphate (12-methyl-tridecanoyl, iso-C14) -> CDP-1,2-diisotetradecanoylglycerol (12-methyl-tridecanoyl, iso-C14) + Diphosphate  (cytosol)
   Genes: ERR1022446.contigs.RAST.CDS.1542

79. isotetradecanoyl-CDPdiacylglycerolsn-glycerol-3-phosphate 3-phosphatidyltransferase, EC 2.7.8.5
   CDP-1,2-diisotetradecanoylglycerol (12-methyl-tridecanoyl, iso-C14) + Glycerol 3-phosphate -> CMP + H+ + Phosphatidylglycerophosphate (12-methyltridecanoyl, iso-C14)  (cytosol)
   Genes: ERR1022446.contigs.RAST.CDS.2180 or ERR1022446.contigs.RAST.CDS.3152

80. isopentadecanoyl-glycerol-3-phosphate O-acyltransferase, EC 2.3.1.15
   Glycerol 3-phosphate + H+ + fa3coa,Iso-C15:0 CoA Isopentadecanoyl-CoA -> 1-isopentadecanoyl-sn-glycerol 3-phosphate (13-methyl-tetradecanoyl, iso-C15) + CoA  (cytosol)
   Genes: ERR1022446.contigs.RAST.CDS.4189 and ERR1022446.contigs.RAST.CDS.1948

81. isopentadecanoyl-1-acylglycerol-3-phosphate O-acyltransferase, EC 2.3.1.51
   1-isopentadecanoyl-sn-glycerol 3-phosphate (13-methyl-tetradecanoyl, iso-C15) + fa3coa,Iso-C15:0 CoA Isopentadecanoyl-CoA -> CoA + H+ + 1,2-diisopentadecanoyl-sn-glycerol 3-phosphate (13-methyl-tetradecanoyl, iso-C15)  (cytosol)
   Genes: ERR1022446.contigs.RAST.CDS.1595

82. isopentadecanoyl-phosphatidate cytidylyltransferase, EC 2.7.7.41
   CTP + H+ + 1,2-diisopentadecanoyl-sn-glycerol 3-phosphate (13-methyl-tetradecanoyl, iso-C15) -> CDP-1,2-diisopentadecanoylglycerol (13-methyl-tetradecanoyl, iso-C15) + Diphosphate  (cytosol)
   Genes: ERR1022446.contigs.RAST.CDS.1542

83. isopentadecanoyl-CDPdiacylglycerolsn-glycerol-3-phosphate 3-phosphatidyltransferase, EC 2.7.8.5
   CDP-1,2-diisopentadecanoylglycerol (13-methyl-tetradecanoyl, iso-C15) + Glycerol 3-phosphate -> CMP + H+ + Phosphatidylglycerophosphate (13-methyltetradecanoyl, iso-C15)  (cytosol)
   Genes: ERR1022446.contigs.RAST.CDS.3152 or ERR1022446.contigs.RAST.CDS.2180

84. isohexadecanoyl-glycerol-3-phosphate O-acyltransferase, EC 2.3.1.15
   Glycerol 3-phosphate + H+ + fa6coa,Iso-C16:0 CoA Isohexadecanoyl-CoA -> 1-isohexadecanoyl-sn-glycerol 3-phosphate (14-methyl-pentadecanoyl, iso-C16) + CoA  (cytosol)
   Genes: ERR1022446.contigs.RAST.CDS.1948 and ERR1022446.contigs.RAST.CDS.4189

85. isohexadecanoyl-1-acylglycerol-3-phosphate O-acyltransferase, EC 2.3.1.51
   1-isohexadecanoyl-sn-glycerol 3-phosphate (14-methyl-pentadecanoyl, iso-C16) + fa6coa,Iso-C16:0 CoA Isohexadecanoyl-CoA -> CoA + H+ + 1,2-diisohexadecanoyl-sn-glycerol 3-phosphate (14-methyl-pentadecanoyl, iso-C16)  (cytosol)
   Genes: ERR1022446.contigs.RAST.CDS.1595

86. isohexadecanoyl-phosphatidate cytidylyltransferase, EC 2.7.7.41
   CTP + H+ + 1,2-diisohexadecanoyl-sn-glycerol 3-phosphate (14-methyl-pentadecanoyl, iso-C16) -> CDP-1,2-diisohexadecanoylglycerol (14-methyl-pentadecanoyl, iso-C16) + Diphosphate  (cytosol)
   Genes: ERR1022446.contigs.RAST.CDS.1542

87. isohexadecanoyl-CDPdiacylglycerolsn-glycerol-3-phosphate 3-phosphatidyltransferase, EC 2.7.8.5
   CDP-1,2-diisohexadecanoylglycerol (14-methyl-pentadecanoyl, iso-C16) + Glycerol 3-phosphate -> CMP + H+ + Phosphatidylglycerophosphate (14-methylpentadecanoyl, iso-C16)  (cytosol)
   Genes: ERR1022446.contigs.RAST.CDS.2180 or ERR1022446.contigs.RAST.CDS.3152

88. isoheptadecanoyl-glycerol-3-phosphate O-acyltransferase, EC 2.3.1.15
   Glycerol 3-phosphate + fa11coa, Iso-C17:0 CoA Isoheptadecanoyl-CoA -> 1-isoheptadecanoyl-sn-glycerol 3-phosphate (15-methyl-hexadecanoyl, iso-C17) + CoA  (cytosol)
   Genes: ERR1022446.contigs.RAST.CDS.4189 and ERR1022446.contigs.RAST.CDS.1948

89. isoheptadecanoyl-1-acylglycerol-3-phosphate O-acyltransferase, EC 2.3.1.51
   1-isoheptadecanoyl-sn-glycerol 3-phosphate (15-methyl-hexadecanoyl, iso-C17) + fa11coa, Iso-C17:0 CoA Isoheptadecanoyl-CoA -> CoA + 1,2-diisoheptadecanoyl-sn-glycerol 3-phosphate (15-methyl-hexadecanoyl, iso-C17)  (cytosol)
   Genes: ERR1022446.contigs.RAST.CDS.1595

90. isoheptadecanoyl-phosphatidate cytidylyltransferase, EC 2.7.7.41
   CTP + H+ + 1,2-diisoheptadecanoyl-sn-glycerol 3-phosphate (15-methyl-hexadecanoyl, iso-C17) -> CDP-1,2-diisoheptadecanoylglycerol (15-methyl-hexadecanoyl, iso-C17) + Diphosphate  (cytosol)
   Genes: ERR1022446.contigs.RAST.CDS.1542

91. isoheptadecanoyl-CDPdiacylglycerolsn-glycerol-3-phosphate 3-phosphatidyltransferase, EC 2.7.8.5
   CDP-1,2-diisoheptadecanoylglycerol (15-methyl-hexadecanoyl, iso-C17) + Glycerol 3-phosphate -> CMP + H+ + Phosphatidylglycerophosphate (15-methyl-hexadecanoyl, iso-C17)  (cytosol)
   Genes: ERR1022446.contigs.RAST.CDS.3152 or ERR1022446.contigs.RAST.CDS.2180

92. isoheptadecanoyl-Phosphatidylglycerophosphate phosphohydrolase, EC 3.1.3.27
   H2O + Phosphatidylglycerophosphate (15-methyl-hexadecanoyl, iso-C17) -> Phosphatidylglycerol (15-methyl-hexadecanoyl, iso-C17) + phosphate  (cytosol)

93. isoheptadecanoyl-CDPdiacylglycerol-serine O-phosphatidyltransferase, EC 2.7.8.8
   CDP-1,2-diisoheptadecanoylglycerol (15-methyl-hexadecanoyl, iso-C17) + L-serine -> CMP + H+ + Phosphatidylserine (15-methyl-hexadecanoyl, iso-C17)  (cytosol)

94. isoheptadecanoyl-phosphatidylserine decarboxylase, EC 4.1.1.65
   H+ + Phosphatidylserine (15-methyl-hexadecanoyl, iso-C17) -> CO2 + Phosphatidylethanolamine (15-methyl-hexadecanoyl, iso-C17)  (cytosol)

95. glycerol-3-phosphate cytidylyltransferase, EC 2.7.7.39
   CTP + Glycerol 3-phosphate + H+ -> CDPglycerol + Diphosphate  (cytosol)

96. Glycerol-3-Phosphate Dehydrogenase (NAD), EC 1.1.1.94
   Glycerol 3-phosphate + NAD+ <-> Dihydroxyacetone phosphate + H+ + NADH  (cytosol)
   Genes: ERR1022446.contigs.RAST.CDS.4188

97. Alkaline Phosphatase, EC 3.1.3.1
   Dihydroxyacetone phosphate + H2O -> glycerone + phosphate  (cytosol)
   Genes: ERR1022446.contigs.RAST.CDS.2545 or ERR1022446.contigs.RAST.CDS.3197

98. glycerol-3-phosphate dehydrogenase (NADP), EC 1.1.1.94
   Glycerol 3-phosphate + NADP+ -> Dihydroxyacetone phosphate + H+ + NADPH  (cytosol)
   Genes: ERR1022446.contigs.RAST.CDS.4188

99. Phosphatidylserine syntase (n-C18:0), EC 2.7.8.8
   CDP-1,2-dioctadecanoylglycerol + L-serine -> CMP + H+ + phosphatidylserine (dioctadecanoyl, n-C18:0)  (cytosol)

100. Phosphatidylserine decarboxylase (n-C18:0), EC 4.1.1.65
   H+ + phosphatidylserine (dioctadecanoyl, n-C18:0) -> CO2 + phosphatidylethanolamine (dioctadecanoyl, n-C18:0)  (cytosol)

101. anteisopentadecanoyl-UDP-glucosyltransferase (monoglucosyl)
   1,2-Dianteisopentadecanoyl-sn-glycerol + UDPglucose <-> H+ + Monoglucosyl-1,2 dianteisopentadecanoylglycerol + UDP  (cytosol)
   Genes: ERR1022446.contigs.RAST.CDS.1650

102. anteisopentadecanoyl-UDP-glucosyltransferase (diglucosyl)
   Monoglucosyl-1,2 dianteisopentadecanoylglycerol + UDPglucose <-> Diglucosyl-1,2 dianteisopentadecanoylglycerol + H+ + UDP  (cytosol)
   Genes: ERR1022446.contigs.RAST.CDS.1650

103. Lysophospholipase L1 (2-acylglycerophosphoethanolamine, n-C12:0), EC 3.1.1.5
   1-Acyl-sn-glycero-3-phosphoethanolamine (n-C12:0) + H2O -> laurate + sn-Glycero-3-phosphoethanolamine + H+  (cytosol)
   Genes: ERR1022446.contigs.RAST.CDS.2807

104. Lysophospholipase L1 (2-acylglycerophosphoethanolamine, n-C14:0), EC 3.1.1.5
   1-Acyl-sn-glycero-3-phosphoethanolamine (n-C14:0) + H2O -> sn-Glycero-3-phosphoethanolamine + H+ + tetradecanoate (n-C14:0)  (cytosol)
   Genes: ERR1022446.contigs.RAST.CDS.2807

105. Lysophospholipase L1 (2-acylglycerophosphoethanolamine, n-C14:1), EC 3.1.1.5
   1-Acyl-sn-glycero-3-phosphoethanolamine (n-C14:1) + H2O -> sn-Glycero-3-phosphoethanolamine + H+ + tetradecenoate (n-C14:1)  (cytosol)
   Genes: ERR1022446.contigs.RAST.CDS.2807

106. Lysophospholipase L1 (2-acylglycerophosphoethanolamine, n-C16:0), EC 3.1.1.5
   1-Acyl-sn-glycero-3-phosphoethanolamine (n-C16:0) + H2O -> sn-Glycero-3-phosphoethanolamine + H+ + Hexadecanoate (n-C16:0)  (cytosol)
   Genes: ERR1022446.contigs.RAST.CDS.2807

107. Lysophospholipase L1 (2-acylglycerophosphoethanolamine, n-C16:1), EC 3.1.1.5
   1-Acyl-sn-glycero-3-phosphoethanolamine (n-C16:1) + H2O -> sn-Glycero-3-phosphoethanolamine + H+ + Hexadecenoate (n-C16:1)  (cytosol)
   Genes: ERR1022446.contigs.RAST.CDS.2807

108. Lysophospholipase L1 (2-acylglycerophosphoethanolamine, n-C18:0), EC 3.1.1.5
   1-Acyl-sn-glycero-3-phosphoethanolamine (n-C18:0) + H2O -> sn-Glycero-3-phosphoethanolamine + H+ + octadecanoate (n-C18:0)  (cytosol)
   Genes: ERR1022446.contigs.RAST.CDS.2807

109. Lysophospholipase L1 (2-acylglycerophosphoethanolamine, n-C18:1), EC 3.1.1.5
   1-Acyl-sn-glycero-3-phosphoethanolamine (n-C18:1) + H2O -> sn-Glycero-3-phosphoethanolamine + H+ + octadecenoate (n-C18:1)  (cytosol)
   Genes: ERR1022446.contigs.RAST.CDS.2807

110. Lysophospholipase L1 (2-acylglycerophosphoglycerol, n-C12:0), EC 3.1.1.5
   1-Acyl-sn-glycero-3-phosphoglycerol (n-C12:0) + H2O -> laurate + Glycerophosphoglycerol + H+  (cytosol)
   Genes: ERR1022446.contigs.RAST.CDS.2807

111. Lysophospholipase L1 (2-acylglycerophosphoglycerol, n-C14:0), EC 3.1.1.5
   1-Acyl-sn-glycero-3-phosphoglycerol (n-C14:0) + H2O -> Glycerophosphoglycerol + H+ + tetradecanoate (n-C14:0)  (cytosol)
   Genes: ERR1022446.contigs.RAST.CDS.2807

112. Lysophospholipase L1 (2-acylglycerophosphoglycerol, n-C14:1), EC 3.1.1.5
   1-Acyl-sn-glycero-3-phosphoglycerol (n-C14:1) + H2O -> Glycerophosphoglycerol + H+ + tetradecenoate (n-C14:1)  (cytosol)
   Genes: ERR1022446.contigs.RAST.CDS.2807

113. Lysophospholipase L1 (2-acylglycerophosphoglycerol, n-C16:0), EC 3.1.1.5
   1-Acyl-sn-glycero-3-phosphoglycerol (n-C16:0) + H2O -> Glycerophosphoglycerol + H+ + Hexadecanoate (n-C16:0)  (cytosol)
   Genes: ERR1022446.contigs.RAST.CDS.2807

114. Lysophospholipase L1 (2-acylglycerophosphoglycerol, n-C16:1), EC 3.1.1.5
   1-Acyl-sn-glycero-3-phosphoglycerol (n-C16:1) + H2O -> Glycerophosphoglycerol + H+ + Hexadecenoate (n-C16:1)  (cytosol)
   Genes: ERR1022446.contigs.RAST.CDS.2807

115. Lysophospholipase L1 (2-acylglycerophosphoglycerol, n-C18:0), EC 3.1.1.5
   1-Acyl-sn-glycero-3-phosphoglycerol (n-C18:0) + H2O -> Glycerophosphoglycerol + H+ + octadecanoate (n-C18:0)  (cytosol)
   Genes: ERR1022446.contigs.RAST.CDS.2807

116. Lysophospholipase L1 (2-acylglycerophosphoglycerol, n-C18:1), EC 3.1.1.5
   1-Acyl-sn-glycero-3-phosphoglycerol (n-C18:1) + H2O -> Glycerophosphoglycerol + H+ + octadecenoate (n-C18:1)  (cytosol)
   Genes: ERR1022446.contigs.RAST.CDS.2807

117. Lysophospholipase L2 (2-acylglycerophosphotidate, n-C12:0), EC 3.1.1.5
   2-dodecanoyl-sn-glycerol 3-phosphate + H2O -> laurate + Glycerol 3-phosphate + 2 H+  (cytosol)
   Genes: ERR1022446.contigs.RAST.CDS.2807

118. Lysophospholipase L2 (2-acylglycerophosphotidate, n-C14:0), EC 3.1.1.5
   2-tetradecanoyl-sn-glycerol 3-phosphate + H2O -> Glycerol 3-phosphate + 2 H+ + tetradecanoate (n-C14:0)  (cytosol)
   Genes: ERR1022446.contigs.RAST.CDS.2807

119. Lysophospholipase L2 (2-acylglycerophosphotidate, n-C14:1), EC 3.1.1.5
   2-tetradec-7-enoyl-sn-glycerol 3-phosphate + H2O -> Glycerol 3-phosphate + 2 H+ + tetradecenoate (n-C14:1)  (cytosol)
   Genes: ERR1022446.contigs.RAST.CDS.2807

120. Lysophospholipase L2 (2-acylglycerophosphotidate, n-C16:0), EC 3.1.1.5
   2-hexadecanoyl-sn-glycerol 3-phosphate + H2O -> Glycerol 3-phosphate + 2 H+ + Hexadecanoate (n-C16:0)  (cytosol)
   Genes: ERR1022446.contigs.RAST.CDS.2807

121. Lysophospholipase L2 (2-acylglycerophosphotidate, n-C16:1), EC 3.1.1.5
   2-hexadec-9-enoyl-sn-glycerol 3-phosphate + H2O -> Glycerol 3-phosphate + 2 H+ + Hexadecenoate (n-C16:1)  (cytosol)
   Genes: ERR1022446.contigs.RAST.CDS.2807

122. Lysophospholipase L2 (2-acylglycerophosphotidate, n-C18:0), EC 3.1.1.5
   2-octadecanoyl-sn-glycerol 3-phosphate + H2O -> Glycerol 3-phosphate + 2 H+ + octadecanoate (n-C18:0)  (cytosol)
   Genes: ERR1022446.contigs.RAST.CDS.2807

123. Lysophospholipase L2 (2-acylglycerophosphotidate, n-C18:1), EC 3.1.1.5
   2-octadec-11-enoyl-sn-glycerol 3-phosphate + H2O -> Glycerol 3-phosphate + 2 H+ + octadecenoate (n-C18:1)  (cytosol)
   Genes: ERR1022446.contigs.RAST.CDS.2807

124. Lysophospholipase L2 (2-acylglycerophosphoethanolamine, n-C12:0), EC 3.1.1.5
   2-Acyl-sn-glycero-3-phosphoethanolamine (n-C12:0) + H2O -> laurate + sn-Glycero-3-phosphoethanolamine + H+  (cytosol)
   Genes: ERR1022446.contigs.RAST.CDS.2807

125. Lysophospholipase L2 (2-acylglycerophosphoethanolamine, n-C14:0), EC 3.1.1.5
   2-Acyl-sn-glycero-3-phosphoethanolamine (n-C14:0) + H2O -> sn-Glycero-3-phosphoethanolamine + H+ + tetradecanoate (n-C14:0)  (cytosol)
   Genes: ERR1022446.contigs.RAST.CDS.2807

126. Lysophospholipase L2 (2-acylglycerophosphoethanolamine, n-C14:1), EC 3.1.1.5
   2-Acyl-sn-glycero-3-phosphoethanolamine (n-C14:1) + H2O -> sn-Glycero-3-phosphoethanolamine + H+ + tetradecenoate (n-C14:1)  (cytosol)
   Genes: ERR1022446.contigs.RAST.CDS.2807

127. Lysophospholipase L2 (2-acylglycerophosphoethanolamine, n-C16:0), EC 3.1.1.5
   2-Acyl-sn-glycero-3-phosphoethanolamine (n-C16:0) + H2O -> sn-Glycero-3-phosphoethanolamine + H+ + Hexadecanoate (n-C16:0)  (cytosol)
   Genes: ERR1022446.contigs.RAST.CDS.2807

128. Lysophospholipase L2 (2-acylglycerophosphoethanolamine, n-C16:1), EC 3.1.1.5
   2-Acyl-sn-glycero-3-phosphoethanolamine (n-C16:1) + H2O -> sn-Glycero-3-phosphoethanolamine + H+ + Hexadecenoate (n-C16:1)  (cytosol)
   Genes: ERR1022446.contigs.RAST.CDS.2807

129. Lysophospholipase L2 (2-acylglycerophosphoethanolamine, n-C18:0), EC 3.1.1.5
   2-Acyl-sn-glycero-3-phosphoethanolamine (n-C18:0) + H2O -> sn-Glycero-3-phosphoethanolamine + H+ + octadecanoate (n-C18:0)  (cytosol)
   Genes: ERR1022446.contigs.RAST.CDS.2807

130. Lysophospholipase L2 (2-acylglycerophosphoethanolamine, n-C18:1), EC 3.1.1.5
   2-Acyl-sn-glycero-3-phosphoethanolamine (n-C18:1) + H2O -> sn-Glycero-3-phosphoethanolamine + H+ + octadecenoate (n-C18:1)  (cytosol)
   Genes: ERR1022446.contigs.RAST.CDS.2807

131. Lysophospholipase L2 (2-acylglycerophosphoglycerol, n-C12:0), EC 3.1.1.5
   2-Acyl-sn-glycero-3-phosphoglycerol (n-C12:0) + H2O -> laurate + Glycerophosphoglycerol + H+  (cytosol)
   Genes: ERR1022446.contigs.RAST.CDS.2807

132. Lysophospholipase L2 (2-acylglycerophosphoglycerol, n-C14:0), EC 3.1.1.5
   2-Acyl-sn-glycero-3-phosphoglycerol (n-C14:0) + H2O -> Glycerophosphoglycerol + H+ + tetradecanoate (n-C14:0)  (cytosol)
   Genes: ERR1022446.contigs.RAST.CDS.2807

133. Lysophospholipase L2 (2-acylglycerophosphoglycerol, n-C14:1), EC 3.1.1.5
   2-Acyl-sn-glycero-3-phosphoglycerol (n-C14:1) + H2O -> Glycerophosphoglycerol + H+ + tetradecenoate (n-C14:1)  (cytosol)
   Genes: ERR1022446.contigs.RAST.CDS.2807

134. Lysophospholipase L2 (2-acylglycerophosphoglycerol, n-C16:0), EC 3.1.1.5
   2-Acyl-sn-glycero-3-phosphoglycerol (n-C16:0) + H2O -> Glycerophosphoglycerol + H+ + Hexadecanoate (n-C16:0)  (cytosol)
   Genes: ERR1022446.contigs.RAST.CDS.2807

135. Lysophospholipase L2 (2-acylglycerophosphoglycerol, n-C16:1), EC 3.1.1.5
   2-Acyl-sn-glycero-3-phosphoglycerol (n-C16:1) + H2O -> Glycerophosphoglycerol + H+ + Hexadecenoate (n-C16:1)  (cytosol)
   Genes: ERR1022446.contigs.RAST.CDS.2807

136. Lysophospholipase L2 (2-acylglycerophosphoglycerol, n-C18:0), EC 3.1.1.5
   2-Acyl-sn-glycero-3-phosphoglycerol (n-C18:0) + H2O -> Glycerophosphoglycerol + H+ + octadecanoate (n-C18:0)  (cytosol)
   Genes: ERR1022446.contigs.RAST.CDS.2807

137. Lysophospholipase L2 (2-acylglycerophosphoglycerol, n-C18:1), EC 3.1.1.5
   2-Acyl-sn-glycero-3-phosphoglycerol (n-C18:1) + H2O -> Glycerophosphoglycerol + H+ + octadecenoate (n-C18:1)  (cytosol)
   Genes: ERR1022446.contigs.RAST.CDS.2807

Subsystem: Glycerophospholipid metabolism